Fatty acid degradation - Rhizobium grahamii
KEGG pathway rgr00071
Organism: Rhizobium grahamii (Prokaryotes > Bacteria > Alphaproteobacteria > Rhizobium)
The steps and any description are KEGG's general ones. This genome's genes are matched to them by orthology.
Class: Metabolism > Lipid metabolism

## beta-Oxidation (module M00087, partly present)
(1) Palmitoyl-CoA => trans-Hexadec-2-enoyl-CoA. Palmitoyl-CoA + FAD <=> trans-Hexadec-2-enoyl-CoA + FADH2 (R01279, EC 1.3.8.7). Catalysed by acyl-CoA dehydrogenase: FZ934_15710.
(2) trans-Hexadec-2-enoyl-CoA <=> (S)-3-Hydroxyhexadecanoyl-CoA. (S)-3-Hydroxyhexadecanoyl-CoA <=> trans-Hexadec-2-enoyl-CoA + H2O (R04738, EC 4.2.1.17). Catalysed by enoyl-CoA hydratase: FZ934_18280; 3-hydroxyacyl-CoA dehydrogenase / enoyl-CoA hydratase / 3-hydroxybutyryl-CoA epimerase: FZ934_00200.
(3) (S)-3-Hydroxyhexadecanoyl-CoA <=> 3-Oxopalmitoyl-CoA. (S)-3-Hydroxyhexadecanoyl-CoA + NAD+ <=> 3-Oxopalmitoyl-CoA + NADH + H+ (R04737, EC 1.1.1.35). Catalysed by 3-hydroxyacyl-CoA dehydrogenase / enoyl-CoA hydratase / 3-hydroxybutyryl-CoA epimerase: FZ934_00200; 3-hydroxyacyl-CoA dehydrogenase: FZ934_04265, FZ934_27340.
(4) 3-Oxopalmitoyl-CoA <=> Tetradecanoyl-CoA + Acetyl-CoA. Reaction R03991. No gene is listed for this step.
(5) Tetradecanoyl-CoA => trans-Tetradec-2-enoyl-CoA. Tetradecanoyl-CoA + FAD <=> trans-Tetradec-2-enoyl-CoA + FADH2 (R03990, EC 1.3.8.7). Catalysed by acyl-CoA dehydrogenase: FZ934_15710.
(6) trans-Tetradec-2-enoyl-CoA <=> (S)-3-Hydroxytetradecanoyl-CoA. (S)-3-Hydroxytetradecanoyl-CoA <=> trans-Tetradec-2-enoyl-CoA + H2O (R04740, EC 4.2.1.17). Catalysed by enoyl-CoA hydratase: FZ934_18280; 3-hydroxyacyl-CoA dehydrogenase / enoyl-CoA hydratase / 3-hydroxybutyryl-CoA epimerase: FZ934_00200.
(7) (S)-3-Hydroxytetradecanoyl-CoA <=> 3-Oxotetradecanoyl-CoA. (S)-3-Hydroxytetradecanoyl-CoA + NAD+ <=> 3-Oxotetradecanoyl-CoA + NADH (R04739, EC 1.1.1.35). Catalysed by 3-hydroxyacyl-CoA dehydrogenase / enoyl-CoA hydratase / 3-hydroxybutyryl-CoA epimerase: FZ934_00200; 3-hydroxyacyl-CoA dehydrogenase: FZ934_04265, FZ934_27340.
(8) 3-Oxotetradecanoyl-CoA <=> Lauroyl-CoA + Acetyl-CoA. Reaction R03858. No gene is listed for this step.
(9) Lauroyl-CoA => 2-trans-Dodecenoyl-CoA. Lauroyl-CoA + FAD <=> 2-trans-Dodecenoyl-CoA + FADH2 (R03857, EC 1.3.8.7). Catalysed by acyl-CoA dehydrogenase: FZ934_15710.
(10) 2-trans-Dodecenoyl-CoA <=> (S)-3-Hydroxydodecanoyl-CoA. (S)-3-Hydroxydodecanoyl-CoA <=> 2-trans-Dodecenoyl-CoA + H2O (R04170, EC 4.2.1.17). Catalysed by enoyl-CoA hydratase: FZ934_18280; 3-hydroxyacyl-CoA dehydrogenase / enoyl-CoA hydratase / 3-hydroxybutyryl-CoA epimerase: FZ934_00200.
(11) (S)-3-Hydroxydodecanoyl-CoA <=> 3-Oxododecanoyl-CoA. (S)-3-Hydroxydodecanoyl-CoA + NAD+ <=> 3-Oxododecanoyl-CoA + NADH + H+ (R04741, EC 1.1.1.35). Catalysed by 3-hydroxyacyl-CoA dehydrogenase / enoyl-CoA hydratase / 3-hydroxybutyryl-CoA epimerase: FZ934_00200; 3-hydroxyacyl-CoA dehydrogenase: FZ934_04265, FZ934_27340.
(12) 3-Oxododecanoyl-CoA <=> Decanoyl-CoA + Acetyl-CoA. Reaction R04742. No gene is listed for this step.
(13) Decanoyl-CoA => trans-Dec-2-enoyl-CoA. Decanoyl-CoA + FAD <=> trans-Dec-2-enoyl-CoA + FADH2 (R04754, EC 1.3.8.7). Catalysed by acyl-CoA dehydrogenase: FZ934_15710.
(14) trans-Dec-2-enoyl-CoA <=> (S)-Hydroxydecanoyl-CoA. (S)-Hydroxydecanoyl-CoA <=> trans-Dec-2-enoyl-CoA + H2O (R04744, EC 4.2.1.17). Catalysed by enoyl-CoA hydratase: FZ934_18280; 3-hydroxyacyl-CoA dehydrogenase / enoyl-CoA hydratase / 3-hydroxybutyryl-CoA epimerase: FZ934_00200.
(15) (S)-Hydroxydecanoyl-CoA <=> 3-Oxodecanoyl-CoA. (S)-Hydroxydecanoyl-CoA + NAD+ <=> 3-Oxodecanoyl-CoA + NADH + H+ (R04743, EC 1.1.1.35). Catalysed by 3-hydroxyacyl-CoA dehydrogenase: FZ934_04265, FZ934_27340.
(16) 3-Oxodecanoyl-CoA <=> Octanoyl-CoA + Acetyl-CoA. Reaction R03778. No gene is listed for this step.
(17) Octanoyl-CoA => trans-Oct-2-enoyl-CoA. Octanoyl-CoA + FAD <=> trans-Oct-2-enoyl-CoA + FADH2 (R03777, EC 1.3.8.7). Catalysed by acyl-CoA dehydrogenase: FZ934_15710.
(18) trans-Oct-2-enoyl-CoA <=> (S)-3-Hydroxyoctanoyl-CoA. (S)-3-Hydroxyoctanoyl-CoA <=> trans-Oct-2-enoyl-CoA + H2O (R04746, EC 4.2.1.17). Catalysed by enoyl-CoA hydratase: FZ934_18280; 3-hydroxyacyl-CoA dehydrogenase / enoyl-CoA hydratase / 3-hydroxybutyryl-CoA epimerase: FZ934_00200.
(19) (S)-3-Hydroxyoctanoyl-CoA <=> 3-Oxooctanoyl-CoA. (S)-3-Hydroxyoctanoyl-CoA + NAD+ <=> 3-Oxooctanoyl-CoA + NADH + H+ (R04745, EC 1.1.1.35). Catalysed by 3-hydroxyacyl-CoA dehydrogenase / enoyl-CoA hydratase / 3-hydroxybutyryl-CoA epimerase: FZ934_00200; 3-hydroxyacyl-CoA dehydrogenase: FZ934_04265, FZ934_27340.
(20) 3-Oxooctanoyl-CoA <=> Hexanoyl-CoA + Acetyl-CoA. Reaction R04747. No gene is listed for this step.
(21) Hexanoyl-CoA => trans-Hex-2-enoyl-CoA. Hexanoyl-CoA + FAD <=> trans-Hex-2-enoyl-CoA + FADH2 (R04751, EC 1.3.8.1, 1.3.8.7). Catalysed by butyryl-CoA dehydrogenase: FZ934_27380; acyl-CoA dehydrogenase: FZ934_15710.
(22) trans-Hex-2-enoyl-CoA <=> (S)-Hydroxyhexanoyl-CoA. (S)-Hydroxyhexanoyl-CoA <=> trans-Hex-2-enoyl-CoA + H2O (R04749, EC 4.2.1.17). Catalysed by enoyl-CoA hydratase: FZ934_18280; 3-hydroxyacyl-CoA dehydrogenase / enoyl-CoA hydratase / 3-hydroxybutyryl-CoA epimerase: FZ934_00200.
(23) (S)-Hydroxyhexanoyl-CoA <=> 3-Oxohexanoyl-CoA. (S)-Hydroxyhexanoyl-CoA + NAD+ <=> 3-Oxohexanoyl-CoA + NADH + H+ (R04748, EC 1.1.1.35). Catalysed by 3-hydroxyacyl-CoA dehydrogenase / enoyl-CoA hydratase / 3-hydroxybutyryl-CoA epimerase: FZ934_00200; 3-hydroxyacyl-CoA dehydrogenase: FZ934_04265, FZ934_27340.
(24) 3-Oxohexanoyl-CoA <=> Butanoyl-CoA + Acetyl-CoA. Acetyl-CoA + Butanoyl-CoA <=> CoA + 3-Oxohexanoyl-CoA (R01177, EC 2.3.1.9). Catalysed by acetyl-CoA C-acetyltransferase: FZ934_00190, FZ934_15805, FZ934_27385.
(25) Butanoyl-CoA => Crotonoyl-CoA. Butanoyl-CoA + FAD <=> FADH2 + Crotonoyl-CoA (R01175, EC 1.3.8.1, 1.3.8.7). Catalysed by butyryl-CoA dehydrogenase: FZ934_27380; acyl-CoA dehydrogenase: FZ934_15710.
(26) Crotonoyl-CoA <=> (S)-3-Hydroxybutanoyl-CoA. (S)-3-Hydroxybutanoyl-CoA <=> Crotonoyl-CoA + H2O (R03026, EC 4.2.1.17). Catalysed by enoyl-CoA hydratase: FZ934_18280; 3-hydroxyacyl-CoA dehydrogenase / enoyl-CoA hydratase / 3-hydroxybutyryl-CoA epimerase: FZ934_00200.
(27) (S)-3-Hydroxybutanoyl-CoA <=> Acetoacetyl-CoA. (S)-3-Hydroxybutanoyl-CoA + NAD+ <=> Acetoacetyl-CoA + NADH + H+ (R01975, EC 1.1.1.35). Catalysed by 3-hydroxyacyl-CoA dehydrogenase / enoyl-CoA hydratase / 3-hydroxybutyryl-CoA epimerase: FZ934_00200; 3-hydroxyacyl-CoA dehydrogenase: FZ934_04265, FZ934_27340.
(28) Acetoacetyl-CoA <=> Acetyl-CoA. 2 Acetyl-CoA <=> CoA + Acetoacetyl-CoA (R00238, EC 2.3.1.9). Catalysed by acetyl-CoA C-acetyltransferase: FZ934_00190, FZ934_15805, FZ934_27385.

## Further reactions
- Hexadecanoic acid <=> Palmitoyl-CoA. ATP + Hexadecanoic acid + CoA <=> AMP + Palmitoyl-CoA + Diphosphate (R01280, EC 6.2.1.3). Catalysed by long-chain-fatty-acid---CoA ligase: FZ934_18820.
- (S)-3-Hydroxybutanoyl-CoA <=> (R)-3-Hydroxybutanoyl-CoA (R03276, EC 5.1.2.3). Catalysed by 3-hydroxyacyl-CoA dehydrogenase / enoyl-CoA hydratase / 3-hydroxybutyryl-CoA epimerase: FZ934_00200.
- Glutaryl-CoA => Crotonoyl-CoA. Glutaryl-CoA + FAD <=> FADH2 + Crotonoyl-CoA + CO2 (R02487, EC 1.3.8.6). Catalysed by glutaryl-CoA dehydrogenase: FZ934_25360.
- Primary alcohol <=> Aldehyde. Primary alcohol + NAD+ <=> Aldehyde + NADH + H+ (R00623, EC 1.1.1.1). Catalysed by S-(hydroxymethyl)glutathione dehydrogenase / alcohol dehydrogenase: FZ934_06925, FZ934_26495; alcohol dehydrogenase, propanol-preferring: FZ934_02630.
- Aldehyde <=> Fatty acid. Aldehyde + NAD+ + H2O <=> Fatty acid + NADH + H+ (R00631, EC 1.2.1.3). Catalysed by aldehyde dehydrogenase (NAD+): FZ934_20125, FZ934_21250, FZ934_25625.
- Oxidized rubredoxin => Reduced rubredoxin. 2 Reduced rubredoxin + NAD+ + H+ <=> 2 Oxidized rubredoxin + NADH (R02000, EC 1.18.1.3). Catalysed by 3-phenylpropionate/trans-cinnamate dioxygenase ferredoxin reductase component: FZ934_03410, FZ934_08310, FZ934_26505, FZ934_26680.

## Modules complete in this genome
- beta-Oxidation, acyl-CoA synthesis (M00086)
